Pathway: RNA degradation - Avibacterium volantium
KEGG pathway avt03018
Organism: Avibacterium volantium (Prokaryotes > Bacteria > other Gammaproteobacteria > Avibacterium)
Projected from a reference pathway through KEGG orthologs, so not all of it need apply to this organism.
Class: Genetic Information Processing > Folding, sorting and degradation

Genes
rppH (NCTC3438_00961): RNA pyrophosphohydrolase [K08311; EC 3.6.1.-]
rne (NCTC3438_00769): Ribonuclease E [K08300; EC 3.1.26.12]
rhlB (NCTC3438_00861): ATP-dependent RNA helicase rhlB [K03732; EC 5.6.2.7]
eno (NCTC3438_00598): Enolase [K01689; EC 4.2.1.11]
pnp (NCTC3438_00219): Polyribonucleotide nucleotidyltransferase [K00962; EC 2.7.7.8]
rnr (NCTC3438_00947): Ribonuclease R [K12573; EC 3.1.13.1]
deaD (NCTC3438_00217): Cold-shock DEAD box protein A [K05592; EC 5.6.2.7]
recQ (NCTC3438_00346): ATP-dependent DNA helicase recQ [K03654; EC 5.6.2.4]
rho (NCTC3438_00850): Transcription termination factor Rho [K03628]
pfkA (NCTC3438_02000): 6-phosphofructokinase isozyme 1 [K00850; EC 2.7.1.11]
dnaK (NCTC3438_01729): Heat shock protein 70 [K04043]
groL (NCTC3438_00646): chaperonin GroEL [K04077; EC 5.6.1.7]
hfq (NCTC3438_01812): RNA-binding protein Hfq [K03666]
pcnB (NCTC3438_01380): Poly(A) polymerase precursor [K00970; EC 2.7.7.19]
